Organism: Cellulomonas biazotea. Proteins placed by automatic annotation (unreviewed entries).

Other members. Genes: CBZ_08030 (A0A402DNP0)

Pathway: L-ascorbate biosynthesis (cofactor biosynthesis) in Cellulomonas biazotea.
